Isopentenyl diphosphate biosynthesis via DXP pathway in Enterococcus canis

Class: Isoprenoid biosynthesis. Proteins placed by automatic annotation (unreviewed entries).

Sub-pathway: isopentenyl diphosphate from 1-deoxy-D-xylulose 5-phosphate
Step 1 of 6: 1-deoxy-D-xylulose-5-phosphate reductoisomerase (EC 1.1.1.267). Genes: dxr (RU97_GL000379, A0A1L8RK58)
  2-C-methyl-D-erythritol 4-phosphate + NADP(+) = 1-deoxy-D-xylulose 5-phosphate + NADPH + H(+) [RHEA:13717]
Step 2 of 6: 2-C-methyl-D-erythritol 4-phosphate cytidylyltransferase (EC 2.7.7.60). Genes: RU97_GL002158 (A0A1L8REH0)
  2-C-methyl-D-erythritol 4-phosphate + CTP + H(+) = 4-CDP-2-C-methyl-D-erythritol + diphosphate [RHEA:13429]
Step 3 of 6: 4-(cytidine 5'-diphospho)-2-C-methyl-D-erythritol kinase (EC 2.7.1.148). Genes: ispE (RU97_GL002148, A0A1L8REG0)
  4-CDP-2-C-methyl-D-erythritol + ATP = 4-CDP-2-C-methyl-D-erythritol 2-phosphate + ADP + H(+) [RHEA:18437]
Step 4 of 6: 2-C-methyl-D-erythritol 2,4-cyclodiphosphate synthase (EC 4.6.1.12). Genes: ispF (RU97_GL002157, A0A1L8REC6)
  4-CDP-2-C-methyl-D-erythritol 2-phosphate = 2-C-methyl-D-erythritol 2,4-cyclic diphosphate + CMP [RHEA:23864]
Step 5 of 6: (E)-4-hydroxy-3-methylbut-2-enyl-diphosphate synthase (flavodoxin) (EC 1.17.7.3). Genes: ispG (RU97_GL002653, A0A1L8RCS4)
  (2E)-4-hydroxy-3-methylbut-2-enyl diphosphate + oxidized [flavodoxin] + H2O + 2 H(+) = 2-C-methyl-D-erythritol 2,4-cyclic diphosphate + reduced [flavodoxin] [RHEA:43604]
Step 6 of 6: 4-hydroxy-3-methylbut-2-enyl diphosphate reductase (EC 1.17.7.4). Genes: ispH (RU97_GL000885, A0A1L8RHW7)
  dimethylallyl diphosphate + 2 oxidized [2Fe-2S]-[ferredoxin] + H2O = (2E)-4-hydroxy-3-methylbut-2-enyl diphosphate + 2 reduced [2Fe-2S]-[ferredoxin] + 2 H(+) [RHEA:24825]
  isopentenyl diphosphate + 2 oxidized [2Fe-2S]-[ferredoxin] + H2O = (2E)-4-hydroxy-3-methylbut-2-enyl diphosphate + 2 reduced [2Fe-2S]-[ferredoxin] + 2 H(+) [RHEA:24488]
